Lipoprotein biosynthesis (diacylglyceryl transfer) in Bifidobacterium psychraerophilum

Class: Protein modification. Proteins placed by automatic annotation (unreviewed entries).

Member: phosphatidylglycerol--prolipoprotein diacylglyceryl transferase (EC 2.5.1.145). Genes: lgt (BPSY_1536, A0A087CCY1)
  L-cysteinyl-[prolipoprotein] + a 1,2-diacyl-sn-glycero-3-phospho-(1'-sn-glycerol) = an S-1,2-diacyl-sn-glyceryl-L-cysteinyl-[prolipoprotein] + sn-glycerol 1-phosphate + H(+) [RHEA:56712]
